Organism: Halomicronema hongdechloris C2206. Proteins placed by automatic annotation (unreviewed entries).

Member: starch synthase (EC 2.4.1.21). Genes: glgA (XM38_042640, A0A1Z3HSK7)
  [(1->4)-alpha-D-glucosyl](n) + ADP-alpha-D-glucose = [(1->4)-alpha-D-glucosyl](n+1) + ADP + H(+) [RHEA:18189]
Other members. Genes: glgB_1 (XM38_013840, A0A1Z3HJI6), XM38_014150 (A0A1Z3HJN5), glgB_2 (XM38_016670, A0A1Z3HK81), glgC (XM38_031230, A0A1Z3HPE1)

Pathway: glycogen biosynthesis (glycan biosynthesis) in Halomicronema hongdechloris C2206.
